Pentose phosphate pathway in Microbacterium trichothecenolyticum

Class: Carbohydrate degradation. Proteins placed by automatic annotation (unreviewed entries).

Sub-pathway: D-glyceraldehyde 3-phosphate and beta-D-fructose 6-phosphate from D-ribose 5-phosphate and D-xylulose 5-phosphate (non-oxidative stage)
Step 2 of 3: transaldolase (EC 2.2.1.2). Genes: tal_1 (RS82_01967, A0A0M2H7M9)
  D-sedoheptulose 7-phosphate + D-glyceraldehyde 3-phosphate = D-erythrose 4-phosphate + beta-D-fructose 6-phosphate [RHEA:17053]

Sub-pathway: D-ribulose 5-phosphate from D-glucose 6-phosphate (oxidative stage)
Step 1 of 3: glucose-6-phosphate dehydrogenase (NADP(+)) (EC 1.1.1.49); glucose-6-phosphate dehydrogenase [NAD(P)(+)] (EC 1.1.1.363). Genes: zwf_1 (RS82_01969, A0A0M2HDY4)
  D-glucose 6-phosphate + NADP(+) = 6-phospho-D-glucono-1,5-lactone + NADPH + H(+) [RHEA:15841]
Step 2 of 3: 6-phosphogluconolactonase (EC 3.1.1.31). Genes: pgl_1 (RS82_01971, A0A0M2H7A0)
  6-phospho-D-glucono-1,5-lactone + H2O = 6-phospho-D-gluconate + H(+) [RHEA:12556]
Step 3 of 3: phosphogluconate dehydrogenase (NADP(+)-dependent, decarboxylating) (EC 1.1.1.44). Genes: gnd (RS82_02484, A0A0M2HCE6)
  6-phospho-D-gluconate + NADP(+) = D-ribulose 5-phosphate + CO2 + NADPH [RHEA:10116]
